Organism: Petunia axillaris
Source: MapMan bin assignment (PLAZA 5.0)

Genes assigned to this bin (1):
- Peaxi162Scf00271g00023

MapMan bin: Coenzyme metabolism > iron-sulfur cluster assembly machinery > mitochondrial ISC system > transfer phase > assembly factor (IBA57)
Identifier: 7.11.2.2.4
Parent bin: Coenzyme metabolism > iron-sulfur cluster assembly machinery > mitochondrial ISC system > transfer phase
